Organism: Brevibacterium iodinum ATCC 49514. Proteins placed by automatic annotation (unreviewed entries).

Member: ribonucleoside-diphosphate reductase (EC 1.17.4.1). Genes: BI49514_02517 (A0A2H1JYM2), BI49514_02518 (A0A2H1JYS4)
  a 2'-deoxyribonucleoside 5'-diphosphate + [thioredoxin]-disulfide + H2O = a ribonucleoside 5'-diphosphate + [thioredoxin]-dithiol [RHEA:23252]

Pathway: DNA replication (genetic information processing) in Brevibacterium iodinum ATCC 49514.
